Phosphatidylglycerol biosynthesis in Desulfuribacillus alkaliarsenatis

Class: Phospholipid metabolism. Proteins placed by automatic annotation (unreviewed entries).

Sub-pathway: phosphatidylglycerol from CDP-diacylglycerol
Step 1 of 2: CDP-diacylglycerol--glycerol-3-phosphate 1-phosphatidyltransferase (EC 2.7.8.5). Genes: BHF68_03165 (A0A1E5G7G1)
  a CDP-1,2-diacyl-sn-glycerol + sn-glycerol 3-phosphate = a 1,2-diacyl-sn-glycero-3-phospho-(1'-sn-glycero-3'-phosphate) + CMP + H(+) [RHEA:12593]
